MapMan bin: Photosynthesis > photophosphorylation > photosystem II > LHC-II complex > component LHCb4
Species: Utricularia gibba
Database: MapMan bin assignment (PLAZA 5.0)
Identifier: 1.1.1.1.2
Parent bin: Photosynthesis > photophosphorylation > photosystem II > LHC-II complex

Genes assigned to this bin (1):
- unitig_26.g9092
